Tetrahydrofolate biosynthesis in Syntrophomonas wolfei subsp. wolfei str. Goettingen G311

Class: Cofactor biosynthesis. Proteins placed by automatic annotation (unreviewed entries).

Sub-pathway: 2-amino-4-hydroxy-6-hydroxymethyl-7,8-dihydropteridine diphosphate from 7,8-dihydroneopterin triphosphate
Step 3 of 4: dihydroneopterin aldolase (EC 4.1.2.25). Genes: Swol_0098 (Q0B0P9)
  7,8-dihydroneopterin = 6-hydroxymethyl-7,8-dihydropterin + glycolaldehyde [RHEA:10540]
Step 4 of 4: 2-amino-4-hydroxy-6-hydroxymethyldihydropteridine diphosphokinase (EC 2.7.6.3). Genes: Swol_0099 (Q0B0P8)
  6-hydroxymethyl-7,8-dihydropterin + ATP = (7,8-dihydropterin-6-yl)methyl diphosphate + AMP + H(+) [RHEA:11412]

Sub-pathway: 7,8-dihydrofolate from 2-amino-4-hydroxy-6-hydroxymethyl-7,8-dihydropteridine diphosphate and 4-aminobenzoate
Step 1 of 2: dihydropteroate synthase (EC 2.5.1.15). Genes: Swol_0097 (Q0B0Q0)
  (7,8-dihydropterin-6-yl)methyl diphosphate + 4-aminobenzoate = 7,8-dihydropteroate + diphosphate [RHEA:19949]
